Organism: Triticum timopheevii subsp. timopheevii

Inferred computationally, by protein orthology, from the curated rice pathway; names of forms and residue numbers follow that pathway's proteins.

Steps (the source gives no order; links and order are inferred where one step's product is used by another):

1. Expression of bZIP23 (ABA-dependent)
Outputs: Homologues of bZIP23
Compartment: nucleoplasm
Where:
  Homologues of bZIP23 = any of Tritim_EIv0.3_1344360, Tritim_EIv0.3_1234990
Followed by: step 2

2. Expression of TOC1 (ABA-dependent)
Outputs: Homologues of TOC1
Compartment: nucleoplasm
Positive regulators: Homologues of bZIP23
Where:
  Homologues of TOC1 = any of Tritim_EIv0.3_1213620, Tritim_EIv0.3_1322220
Followed by: step 4

3. Expression of Ehd2 (ABA-dependent)
Outputs: Homologues of Ehd2
Compartment: nucleoplasm
Where:
  Homologues of Ehd2 = any of Tritim_EIv0.3_0102550, Tritim_EIv0.3_1294300
Followed by: step 4

4. Expression of florigens (ABA-dependent)
Outputs: Homologues of Hd3a
Compartment: nucleoplasm
Positive regulators: Homologues of Ehd2 | Homologues of TOC1
Where:
  Homologues of Hd3a = any of Tritim_EIv0.3_1393890, Tritim_EIv0.3_1528480

5. Expression of PhyB (ABA-dependent)
Outputs: Homologues of PfrB
Compartment: nucleoplasm
Inhibited by: ABA
Where:
  Homologues of PfrB = any of Tritim_EIv0.3_0733290, Tritim_EIv0.3_0868820
  ABA = (+)-abscisate

Genes (10): Tritim_EIv0.3_0102550, Tritim_EIv0.3_0733290, Tritim_EIv0.3_0868820, Tritim_EIv0.3_1213620, Tritim_EIv0.3_1234990, Tritim_EIv0.3_1294300, Tritim_EIv0.3_1322220, Tritim_EIv0.3_1344360, Tritim_EIv0.3_1393890, Tritim_EIv0.3_1528480

These steps make up the pathway: Drought escape (DE) via ABA-dependent pathway
Plant Reactome R-TTI-9928995

Parent pathway: Mild drought